A KEGG organism pathway
Organism: Cronobacter sakazakii ES15 (Prokaryotes > Bacteria > Enterobacteria > Cronobacter)
The steps and any description are KEGG's general ones. This genome's genes are matched to them by orthology.

## Reactions
- Urea => Urea-1-carboxylate. ATP + Urea + HCO3- <=> ADP + Orthophosphate + Urea-1-carboxylate (R00774, EC 6.3.4.6). Catalysed by urea/guanidine carboxylase: ES15_1950.
- Urea-1-carboxylate => CO2. Urea-1-carboxylate + H2O <=> 2 CO2 + 2 Ammonia (R00005, EC 3.5.1.54). Catalysed by allophanate hydrolase: ES15_1949.
- ATP + Guanidine + HCO3- <=> ADP + Orthophosphate + Carboxyguanidine (R13626, EC 6.3.4.26). Catalysed by urea/guanidine carboxylase: ES15_1950.

The pathway described above: Atrazine degradation - Cronobacter sakazakii ES15
KEGG pathway csk00791
Class: Metabolism > Xenobiotics biodegradation and metabolism
